# DNA damage response > base excision repair (BER)

Organism: Marchantia polymorpha
Source: MapMan bin assignment (MapMan store resource 538)

DNA damage response > base excision repair (BER) > formamidopyrimidine-DNA glycosylase (FPG1) (2):
mapoly0015s0062, mapoly0071s0039

DNA damage response > base excision repair (BER) > apurinic/apyrimidinic (AP) endonuclease activities (3):
- mapoly0101s0017
- mapoly0057s0088
- mapoly0107s0007

DNA damage response > base excision repair (BER) > bifunctional glycosylase-lyase and endonuclease (NTH) (3):
- mapoly0058s0068
- mapoly0058s0067
- mapoly0058s0064

DNA damage response > base excision repair (BER) > oxoguanine DNA glycosylase (OGG1) (1):
- mapoly0066s0098

DNA damage response > base excision repair (BER) > methyladenine-DNA glycosylase (MAG) (1):
- mapoly0003s0280

DNA damage response > base excision repair (BER) > DNA ligase (LIG1) (1):
mapoly0033s0129

DNA damage response > base excision repair (BER) > DNA phosphatase (ZDP) (1):
- mapoly0056s0069

DNA damage response > base excision repair (BER) > DNA repair protein (XRCC1) (1):
mapoly0044s0047

DNA damage response > base excision repair (BER) > flap structure-specific endonuclease (FEN1) (1):
mapoly0083s0081

DNA damage response > base excision repair (BER) > uracil repair DNA glycosylase (UNG) (1):
- mapoly0028s0106

Identifier: 14.5
Parent bin: DNA damage response
Child terms with annotated genes: DNA damage response > base excision repair (BER) > formamidopyrimidine-DNA glycosylase (FPG1) (2); DNA damage response > base excision repair (BER) > apurinic/apyrimidinic (AP) endonuclease activities (3); DNA damage response > base excision repair (BER) > bifunctional glycosylase-lyase and endonuclease (NTH) (3); DNA damage response > base excision repair (BER) > oxoguanine DNA glycosylase (OGG1) (1); DNA damage response > base excision repair (BER) > methyladenine-DNA glycosylase (MAG) (1); DNA damage response > base excision repair (BER) > DNA ligase (LIG1) (1); DNA damage response > base excision repair (BER) > DNA phosphatase (ZDP) (1); DNA damage response > base excision repair (BER) > DNA repair protein (XRCC1) (1); DNA damage response > base excision repair (BER) > flap structure-specific endonuclease (FEN1) (1); DNA damage response > base excision repair (BER) > uracil repair DNA glycosylase (UNG) (1)
